Ubiquinone biosynthesis in Fasciola hepatica

Class: Cofactor biosynthesis. Proteins placed by automatic annotation (unreviewed entries).

Member: 3-demethylubiquinol 3-O-methyltransferase (EC 2.1.1.64); polyprenyldihydroxybenzoate methyltransferase (EC 2.1.1.114). Genes: D915_000717 (A0A4E0RKR8)
  a 3-demethylubiquinol + S-adenosyl-L-methionine = a ubiquinol + S-adenosyl-L-homocysteine + H(+) [RHEA:44380]
  a 3-demethylubiquinone + S-adenosyl-L-methionine = a ubiquinone + S-adenosyl-L-homocysteine [RHEA:81215]
  a 3,4-dihydroxy-5-(all-trans-polyprenyl)benzoate + S-adenosyl-L-methionine = a 4-hydroxy-3-methoxy-5-(all-trans-polyprenyl)benzoate + S-adenosyl-L-homocysteine + H(+) [RHEA:44452]
Member: 4-hydroxybenzoate polyprenyltransferase (EC 2.5.1.39). Genes: D915_005586 (A0A4E0R8Y6)
  an all-trans-polyprenyl diphosphate + 4-hydroxybenzoate = a 4-hydroxy-3-(all-trans-polyprenyl)benzoate + diphosphate [RHEA:44504]
  all-trans-decaprenyl diphosphate + 4-hydroxybenzoate = 4-hydroxy-3-(all-trans-decaprenyl)benzoate + diphosphate [RHEA:44564]
  all-trans-nonaprenyl diphosphate + 4-hydroxybenzoate = 4-hydroxy-3-(all-trans-nonaprenyl)benzoate + diphosphate [RHEA:17709]
Member: 3-demethoxyubiquinol 3-hydroxylase (EC 1.14.99.60). Genes: D915_007140 (A0A4E0R4X5)
  a 5-methoxy-2-methyl-3-(all-trans-polyprenyl)benzene-1,4-diol + AH2 + O2 = a 3-demethylubiquinol + A + H2O [RHEA:50908]
Member: 4-hydroxy-3-methoxy-5-polyprenylbenzoate decarboxylase (EC 4.1.1.130). Genes: D915_010457 (A0A4E0QUG5)
  a 4-hydroxy-3-methoxy-5-(all-trans-polyprenyl)benzoate + H(+) = a 2-methoxy-6-(all-trans-polyprenyl)phenol + CO2 [RHEA:81179]
Other members. Genes: D915_006205 (A0A4E0RPQ1)
